Notch signaling pathway - Polypterus senegalus (gray bichir)
KEGG pathway psex04330
Organism: Polypterus senegalus (gray bichir) (Eukaryotes > Animals > Fishes > other Actinopterygii)
The steps and any description are KEGG's general ones. This genome's genes are matched to them by orthology.
Class: Environmental Information Processing > Signal transduction

The Notch signaling pathway is an evolutionarily conserved, intercellular signaling mechanism essential for proper embryonic development in all metazoan organisms in the Animal kingdom. The Notch proteins (Notch1-Notch4 in vertebrates) are single-pass receptors that are activated by the Delta (or Delta-like) and Jagged/Serrate families of membrane-bound ligands. They are transported to the plasma membrane as cleaved, but otherwise intact polypeptides. Interaction with ligand leads to two additional proteolytic cleavages that liberate the Notch intracellular domain (NICD) from the plasma membrane. The NICD translocates to the nucleus, where it forms a complex with the DNA binding protein CSL, displacing a histone deacetylase (HDAc)-co-repressor (CoR) complex from CSL. Components of an activation complex, such as MAML1 and histone acetyltransferases (HATs), are recruited to the NICD-CSL complex, leading to the transcriptional activation of Notch target genes.

Interactions and regulation (reference wiring, genes placed by orthology)
Key: -> activation, -| inhibition, => induced expression, =| repressed expression, --- binding, -+- dissociation, ..> indirect effect, -/- lost interaction, ... state change.
rfng/lfng/120536984 [FNG] -> notch2/notch3/120535787 [NOTCH1] (inhibition)
notch2/notch3/120535787 [NOTCH1] -> dtx2 group (dtx2, dtx1, 120524818 [DTX], si:dkey-3h3.3, 120538029 [DTX])
notch2/notch3/120535787 [NOTCH1] is linked to rbpjl/rbpjb via Notch intracellular domain
rbpjl/rbpjb => hes4 group (hes4, hes1, 120526470 [HES1], 120530533 [HES5], 120530534 [HES5], 120530535 [HES5], 120530536 [HES5]); hey1/hey2/120518150 [HEY]; nrarpa
rbpjl/rbpjb --- snw1
dll4/dld/120522252 [DLL] -> notch2/notch3/120535787 [NOTCH1]
jag1b/jag2b -> notch2/notch3/120535787 [NOTCH1] (inhibition)
adam17b -> notch2/notch3/120535787 [NOTCH1]
numb/numbl -| notch2/notch3/120535787 [NOTCH1]
itcha -| notch2/notch3/120535787 [NOTCH1] (ubiquitination)
the complex of aph1b/zgc:114200/120538447 [APH1] + psen1/psen2 + ncstn -> notch2/notch3/120535787 [NOTCH1]
the complex of ep300b group (ep300b, kat2b, kat2a, 120541898 [EP300]) + zmp:0000001236/maml3/maml1 -> rbpjl/rbpjb
dvl2 group (dvl2, dvl1a, 120536531 [DVL], 120540173 [DVL]) -| notch2/notch3/120535787 [NOTCH1]
spen -| rbpjl/rbpjb
the complex of 120517306 [HDAC1_2]/120525557 [HDAC1_2] + 120539587 [CTBP]/120542325 [CTBP] -| rbpjl/rbpjb
hes4/hes1/120526470 [HES1] -| rbpjl/rbpjb
the complex of 120517306 [HDAC1_2]/120525557 [HDAC1_2] + tle2b group (tle2b, tle2a, tle3a, 120527308 [GRO], 120527309 [GRO]) -| rbpjl/rbpjb
the complex of 120517306 [HDAC1_2]/120525557 [HDAC1_2] + cirsr + ncor2 -| rbpjl/rbpjb
nrarpa -| rbpjl/rbpjb
zmp:0000000926/atxn1b/atxn1l -| rbpjl/rbpjb

Genes
dvl2 (120524993): segment polarity protein dishevelled homolog DVL-2 isoform X1 [K02353]
dvl1a (120531107): segment polarity protein dishevelled homolog DVL-1 isoform X1 [K02353]
120536531: LOW QUALITY PROTEIN: segment polarity protein dishevelled homolog DVL-3 [K02353]
120540173: segment polarity protein dishevelled homolog DVL-3-like [K02353]
120535787: Notch 1 [K02599]
120539587: C-terminal-binding protein 2 isoform X1 [K04496; EC 1.1.1.428]
120542325: C-terminal-binding protein 1 isoform X1 [K04496; EC 1.1.1.428]
120527308: groucho [K04497]
120527309: groucho [K04497]
tle2b (120537717): groucho [K04497]
tle2a (120537718): groucho [K04497]
tle3a (120541507): groucho [K04497]
ep300b (120536925): histone acetyltransferase p300 isoform X1 [K04498; EC 2.3.1.48]
120541898: CREB-binding protein-like isoform X1 [K04498; EC 2.3.1.48]
psen1 (120518604): presenilin 1 [K04505; EC 3.4.23.-]
psen2 (120516741): presenilin 2 [K04522; EC 3.4.23.-]
itcha (120538006): E3 ubiquitin-protein ligase Itchy [K05632; EC 2.3.2.26]
rfng (120517484): fringe [K05948; EC 2.4.1.222]
120536984: fringe [K05948; EC 2.4.1.222]
lfng (120542082): fringe [K05948; EC 2.4.1.222]
dll4 (120518515): delta [K06051]
120522252: delta [K06051]
dld (120525722): delta [K06051]
jag1b (120516504): protein jagged-1b [K06052]
rbpjl (120515198): recombining binding protein suppressor of hairless-like protein [K06053]
rbpjb (120527633): recombination signal binding protein for immunoglobulin kappa J region b isoform X1 [K06053]
120526470: transcription factor HES-1-like [K06054]
hes4 (120530864): hairy-related 9 isoform X1 [K06054]
hes1 (120537257): hairy-related 6 [K06054]
120530533: transcription factor HES-5-like [K06055]
120530534: transcription factor HES-5-like [K06055]
120530535: transcription factor HES-5-like [K06055]
120530536: transcription factor HES-5-like [K06055]
numb (120518849): numb [K06057]
numbl (120538712): numb [K06057]
120524818: deltex [K06058; EC 2.3.2.27]
dtx2 (120531327): deltex [K06058; EC 2.3.2.27]
si:dkey-3h3.3 (120532476): deltex [K06058; EC 2.3.2.27]
120538029: deltex [K06058; EC 2.3.2.27]
dtx1 (120541016): deltex [K06058; EC 2.3.2.27]
adam17b (120526040): disintegrin and metalloproteinase domain-containing protein 17 [K06059; EC 3.4.24.86]
zmp:0000001236 (120523233): mastermind [K06061]
maml3 (120527810): mastermind [K06061]
maml1 (120541982): mastermind [K06061]
kat2b (120515415): histone acetyltransferase [K06062; EC 2.3.1.48]
kat2a (120517135): histone acetyltransferase [K06062; EC 2.3.1.48]
snw1 (120519099): SNW domain-containing protein 1 [K06063]
ncor2 (120540886): nuclear receptor co-repressor 2 [K06065]
cirsr (120531859): CBF1 interacting corepressor [K06066]
120517306: histone deacetylase 1/2 [K06067; EC 3.5.1.98]
120525557: histone deacetylase 1/2 [K06067; EC 3.5.1.98]
ncstn (120518382): nicastrin [K06171]
zgc:114200 (120533001): gamma-secretase subunit APH-1 [K06172]
120538447: gamma-secretase subunit APH-1 [K06172]
aph1b (120541766): gamma-secretase subunit APH-1 [K06172]
hey1 (120516591): hairy\/enhancer-of-split related with YRPW motif protein 1 [K09091]
120518150: hairy\/enhancer-of-split related with YRPW motif-like protein isoform X1 [K09091]
hey2 (120525798): hairy\/enhancer-of-split related with YRPW motif protein 2 [K09091]
notch2 (120515240): Notch 2 [K20994]
notch3 (120541345): Notch 3 [K20995]
jag2b (120519179): jagged-2 [K21635]
zmp:0000000926 (120514856): ataxin-1 [K23616]
atxn1b (120516260): ataxin-1 [K23616]
atxn1l (120535444): ataxin-1 [K23616]
spen (120530825): Msx2-interacting protein [K25100]
nrarpa (120542695): Notch-regulated ankyrin repeat-containing protein [K26480]
